SRR22360817_bin.21 (ParkinsonLab/Chicken_microbiome): Bifidobacterium shunt
Organism: Candidatus Gallimonas intestinavium
16 reactions and 7 genes.

reaction | equation | compartment | EC | gene rule | PMID
rxn00148_c0: ATP:pyruvate 2-O-phosphotransferase | H+ + ADP + Phosphoenolpyruvate → ATP + Pyruvate | cytosol | 2.7.1.40 | k141_181925_4281_2872 | -
rxn00499_c0: (S)-Lactate:NAD+ oxidoreductase | NAD + L-Lactate ⇌ H+ + Pyruvate + NADH | cytosol | 1.1.1.27 | k141_125590_4666_3761 | -
rxn00225_c0: ATP:acetate phosphotransferase | ATP + Acetate ⇌ ADP + Acetylphosphate | cytosol | 2.7.2.1 | k141_191451_1605_409 | -
rxn00304_c0: GTP:pyruvate 2-O-phosphotransferase | H+ + Phosphoenolpyruvate + GDP → Pyruvate + GTP | cytosol | 2.7.1.40 | k141_181925_4281_2872 | -
rxn00411_c0: CTP:pyruvate 2-O-phosphotransferase | H+ + Phosphoenolpyruvate + CDP → Pyruvate + CTP | cytosol | 2.7.1.40 | k141_181925_4281_2872 | -
rxn00460_c0: UTP:pyruvate 2-O-phosphotransferase | H+ + UDP + Phosphoenolpyruvate → Pyruvate + UTP | cytosol | 2.7.1.40 | k141_181925_4281_2872 | -
rxn00517_c0: ITP:pyruvate 2-O-phosphotransferase | H+ + Phosphoenolpyruvate + IDP → Pyruvate + ITP | cytosol | 2.7.1.40 | k141_181925_4281_2872 | -
rxn00840_c0: dATP:pyruvate 2-O-phosphotransferase | H+ + Phosphoenolpyruvate + dADP → Pyruvate + dATP | cytosol | 2.7.1.40 | k141_181925_4281_2872 | -
rxn01106_c0: 2-Phospho-D-glycerate 2,3-phosphomutase | 2-Phospho-D-glycerate ⇌ 3-Phosphoglycerate | cytosol | 5.4.2.12 | k141_79354_2509_3663 | -
rxn01100_c0: ATP:3-phospho-D-glycerate 1-phosphotransferase | ATP + 3-Phosphoglycerate ⇌ ADP + 1,3-Bisphospho-D-glycerate | cytosol | 2.7.2.3 | k141_79354_67_1086 | -
rxn01116_c0: D-Ribulose-5-phosphate 3-epimerase | D-Ribulose5-phosphate ⇌ D-Xylulose5-phosphate | cytosol | 5.1.3.1 | k141_55713_1280_1924 | -
rxn01187_c0: D-Xylulose 5-phosphate D-glyceraldehyde-3-phosphate-lyase (adding phosphate; acetyl-phosphate-forming) | Phosphate + D-Xylulose5-phosphate → H2O + Acetylphosphate + Glyceraldehyde3-phosphate | cytosol | 4.1.2.9 | k141_42633_1336_3687 | -
rxn01354_c0: dGTP:pyruvate 2-O-phosphotransferase | H+ + Phosphoenolpyruvate + dGDP → Pyruvate + dGTP | cytosol | 2.7.1.40 | k141_181925_4281_2872 | -
rxn01667_c0: NTP:pyruvate O2-phosphotransferase | H+ + Phosphoenolpyruvate + NDP → Pyruvate + NTP | cytosol | 2.7.1.40 | k141_181925_4281_2872 | -
rxn02228_c0: 3-Mercaptolactate:NAD+ oxidoreductase | NAD + 3-Mercaptolactate ⇌ H+ + NADH + Mercaptopyruvate | cytosol | 1.1.1.27 | k141_125590_4666_3761 | -
rxn33862_c0: Ribulose Phosphate 3 Epimerase | L-ribulose-5-phosphate ⇌ L-Xylulose 5-phosphate | cytosol | 5.1.3.1 | k141_55713_1280_1924 | -